L-arginine biosynthesis in Streptomyces lincolnensis

Class: Amino-acid biosynthesis. Proteins placed by automatic annotation (unreviewed entries).

Sub-pathway: N(2)-acetyl-L-ornithine from L-glutamate
Step 1 of 4: amino-acid N-acetyltransferase (EC 2.3.1.1); glutamate N-acetyltransferase (EC 2.3.1.35). Genes: argJ (SLINC_1774, A0A1B1M5S0)
  L-glutamate + acetyl-CoA = N-acetyl-L-glutamate + CoA + H(+) [RHEA:24292]
  N(2)-acetyl-L-ornithine + L-glutamate = N-acetyl-L-glutamate + L-ornithine [RHEA:15349]
Step 2 of 4: acetylglutamate kinase (EC 2.7.2.8). Genes: argB (SLINC_1773, A0A1B1M698)
  N-acetyl-L-glutamate + ATP = N-acetyl-L-glutamyl 5-phosphate + ADP [RHEA:14629]
Step 3 of 4: N-acetyl-gamma-glutamyl-phosphate reductase (EC 1.2.1.38). Genes: argC (SLINC_1775, A0A1B1M5S9)
  N-acetyl-L-glutamate 5-semialdehyde + phosphate + NADP(+) = N-acetyl-L-glutamyl 5-phosphate + NADPH + H(+) [RHEA:21588]
Step 4 of 4: acetylornithine transaminase (EC 2.6.1.11). Genes: argD (SLINC_1772, A0A1B1M5Q2)
  N(2)-acetyl-L-ornithine + 2-oxoglutarate = N-acetyl-L-glutamate 5-semialdehyde + L-glutamate [RHEA:18049]

Sub-pathway: carbamoyl phosphate from bicarbonate
Step 1 of 1: carbamoyl-phosphate synthase (glutamine-hydrolyzing) (EC 6.3.5.5). Genes: carA (SLINC_1666, A0A1B1M5G1)
  hydrogencarbonate + L-glutamine + 2 ATP + H2O = carbamoyl phosphate + L-glutamate + 2 ADP + phosphate + 2 H(+) [RHEA:18633]
  L-glutamine + H2O = L-glutamate + NH4(+) [RHEA:15889]
Step 1 of 1: carbamoyl-phosphate synthase (glutamine-hydrolyzing) (EC 6.3.5.5); carbamoyl-phosphate synthase (ammonia) (EC 6.3.4.16). Genes: carB (SLINC_1665, A0A1B1M5G8)
  hydrogencarbonate + L-glutamine + 2 ATP + H2O = carbamoyl phosphate + L-glutamate + 2 ADP + phosphate + 2 H(+) [RHEA:18633]
  hydrogencarbonate + NH4(+) + 2 ATP = carbamoyl phosphate + 2 ADP + phosphate + 2 H(+) [RHEA:18029]

Sub-pathway: L-arginine from L-ornithine and carbamoyl phosphate
Step 2 of 3: argininosuccinate synthase (EC 6.3.4.5). Genes: argG (SLINC_0749, A0A1B1M3I3)
  L-citrulline + L-aspartate + ATP = 2-(N(omega)-L-arginino)succinate + AMP + diphosphate + H(+) [RHEA:10932]
Step 3 of 3: argininosuccinate lyase (EC 4.3.2.1). Genes: argH (SLINC_1764, A0A1B1M5R0)
  2-(N(omega)-L-arginino)succinate = fumarate + L-arginine [RHEA:24020]

Not placed at a step:
Other members. Genes: argR (SLINC_1771, A0A1B1M5T7)
